One subsystem of KBase model GCF_001021975.1, a genome-scale metabolic model of Chryseobacterium gallinarum: 3 reactions and 3 genes.
The model file names no subsystems; reactions are grouped by the subsystem or pathway that their identifiers have in BiGG, VMH, KEGG or MetaCyc, so a group may be only a fragment of its pathway.

1. ATP:D-fructose-6-phosphate 1-phosphotransferase, EC 2.7.1.11
   ATP + D-fructose-6-phosphate <-> ADP + H+ + D-fructose-1,6-bisphosphate  (cytosol)
   Genes: OK18_RS03820
   KEGG R00756

2. D-Fructose-1,6-bisphosphate 1-phosphohydrolase, EC 3.1.3.11
   H2O + D-fructose-1,6-bisphosphate -> Phosphate + D-fructose-6-phosphate  (cytosol)
   Genes: OK18_RS01560
   KEGG R00762

3. D-fructose-1,6-bisphosphate D-glyceraldehyde-3-phosphate-lyase (glycerone-phosphate-forming), EC 4.1.2.13
   D-fructose-1,6-bisphosphate <-> Glycerone-phosphate + Glyceraldehyde3-phosphate  (cytosol)
   Genes: OK18_RS08005
   KEGG R01068

Genes: OK18_RS03820, OK18_RS01560, OK18_RS08005

Subsystem: Methane metabolism